# RNA biosynthesis > organelle machinery > transcriptional regulation > transcription factor (mTERF)

Organism: Beta vulgaris
Source: MapMan bin assignment (PLAZA 5.0)

Genes assigned to this bin (23):
EL10Ac5g10930, EL10Ac5g12437, EL10Ac2g03279, EL10Ac9g21661, EL10Ac8g20007, EL10Ac4g07613, EL10Ac1g00788, EL10Ac8g20249, EL10Ac9g21731, EL10Ac9g21723, EL10Ac9g21569, EL10Ac7g17877, EL10Ac7g17092, EL10Ac3g05181, EL10Ac1g02122, EL10Ac1g01250, EL10Ac5g11161, EL10Ac7g17213, EL10Ac8g19633, EL10Ac7g17089, EL10Ac4g08840, EL10Ac7g16813, EL10Ac9g21662

Identifier: 15.6.2.2
Parent bin: RNA biosynthesis > organelle machinery > transcriptional regulation
